Glyoxylate cycle in Candolleomyces aberdarensis

Class: Carbohydrate metabolism. Proteins placed by automatic annotation (unreviewed entries).

Sub-pathway: (S)-malate from isocitrate
Step 2 of 2: malate synthase (EC 2.3.3.9). Genes: EST38_g6071 (A0A4Q2DKS1)
  glyoxylate + acetyl-CoA + H2O = (S)-malate + CoA + H(+) [RHEA:18181]
